Organism: Camellia sinensis. Proteins placed by automatic annotation (unreviewed entries).

Sub-pathway: chorismate from D-erythrose 4-phosphate and phosphoenolpyruvate
Step 1 of 7: 3-deoxy-7-phosphoheptulonate synthase (EC 2.5.1.54). Genes: HYC85_024468 (A0A7J7G872), HYC85_020226 (A0A7J7GT07), HYC85_008175 (A0A7J7HRS8)
  D-erythrose 4-phosphate + phosphoenolpyruvate + H2O = 7-phospho-2-dehydro-3-deoxy-D-arabino-heptonate + phosphate [RHEA:14717]
Step 5 of 7: shikimate kinase (EC 2.7.1.71). Genes: HYC85_009172 (A0A7J7HGX0), HYC85_001781 (A0A7J7I6C0)
  shikimate + ATP = 3-phosphoshikimate + ADP + H(+) [RHEA:13121]
Step 6 of 7: 3-phosphoshikimate 1-carboxyvinyltransferase (EC 2.5.1.19). Genes: HYC85_027056 (A0A7J7G5R6), HYC85_022570 (A0A7J7GEF5), EPSPS (A0A7T8KXP8)
  3-phosphoshikimate + phosphoenolpyruvate = 5-O-(1-carboxyvinyl)-3-phosphoshikimate + phosphate [RHEA:21256]
Step 7 of 7: chorismate synthase (EC 4.2.3.5). Genes: HYC85_000739 (A0A7J7I3C7)
  5-O-(1-carboxyvinyl)-3-phosphoshikimate = chorismate + phosphate [RHEA:21020]

Not placed at a step:
Other members. Genes: aroDE3 (A0A0A7NM48), aroDE2 (A0A0A7NMC9), A0A3G3BK03, A0A3G3BK14, A0A3G3BKV3, HYC85_024198 (A0A7J7G7F6), HYC85_013870 (A0A7J7H4M4), HYC85_013871 (A0A7J7H7R9)

Pathway: chorismate biosynthesis (metabolic intermediate biosynthesis) in Camellia sinensis.
